Glycerophospholipid metabolism in Williamsia muralis NBRC 105860
Subsystem of EMBL GEMs Williamsia muralis NBRC 105860, a genome-scale metabolic model of Williamsia muralis NBRC 105860. It holds 69 reactions and 20 genes.
The model file names no subsystems; reactions are grouped by the subsystem or pathway that their identifiers have in BiGG, VMH, KEGG or MetaCyc, so a group may be only a fragment of its pathway.

1. 2-acyl-glycerophospho-ethanolamine acyltransferase (n-C12:0)
   2-Acyl-sn-glycero-3-phosphoethanolamine (n-C12:0) + ATP + Dodecanoate (n-C12:0) → AMP + Phosphatidylethanolamine (didodecanoyl, n-C12:0) + Diphosphate  (cytosol)
   Genes: WP_062798211.1

2. 2-acyl-glycerophospho-ethanolamine acyltransferase (n-C14:0)
   2-Acyl-sn-glycero-3-phosphoethanolamine (n-C14:0) + ATP + Tetradecanoate (n-C14:0) → AMP + Phosphatidylethanolamine (ditetradecanoyl, n-C14:0) + Diphosphate  (cytosol)
   Genes: WP_062798211.1

3. 2-acyl-glycerophospho-ethanolamine acyltransferase (n-C14:1)
   2-Acyl-sn-glycero-3-phosphoethanolamine (n-C14:1) + ATP + Tetradecenoate (n-C14:1) → AMP + Phosphatidylethanolamine (ditetradec-7-enoyl, n-C14:1) + Diphosphate  (cytosol)
   Genes: WP_062798211.1

4. 2-acyl-glycerophospho-ethanolamine acyltransferase (n-C16:1)
   2-Acyl-sn-glycero-3-phosphoethanolamine (n-C16:1) + ATP + Hexadecenoate (n-C16:1) → AMP + Phosphatidylethanolamine (dihexadec-9enoyl, n-C16:1) + Diphosphate  (cytosol)
   Genes: WP_062798211.1

5. 2-acyl-glycerophospho-glycerol acyltransferase (n-C12:0)
   2-Acyl-sn-glycero-3-phosphoglycerol (n-C12:0) + ATP + Dodecanoate (n-C12:0) → AMP + Phosphatidylglycerol (didodecanoyl, n-C12:0) + Diphosphate  (cytosol)
   Genes: WP_062798211.1

6. 2-acyl-glycerophospho-glycerol acyltransferase (n-C14:0)
   2-Acyl-sn-glycero-3-phosphoglycerol (n-C14:0) + ATP + Tetradecanoate (n-C14:0) → AMP + Phosphatidylglycerol (ditetradecanoyl, n-C14:0) + Diphosphate  (cytosol)
   Genes: WP_062798211.1

7. 2-acyl-glycerophospho-glycerol acyltransferase (n-C14:1)
   2-Acyl-sn-glycero-3-phosphoglycerol (n-C14:1) + ATP + Tetradecenoate (n-C14:1) → AMP + Phosphatidylglycerol (ditetradec-7-enoyl, n-C14:1) + Diphosphate  (cytosol)
   Genes: WP_062798211.1

8. 2-acyl-glycerophospho-glycerol acyltransferase (n-C16:1)
   2-Acyl-sn-glycero-3-phosphoglycerol (n-C16:1) + ATP + Hexadecenoate (n-C16:1) → AMP + Phosphatidylglycerol (dihexadec-9-enoyl, n-C16:1) + Diphosphate  (cytosol)
   Genes: WP_062798211.1

9. Acyl-(acyl carrier protein):phosphate acyltransferase (C18:0)
   H+ + Octadecanoyl-ACP (n-C18:0ACP) + Phosphate → Acyl carrier protein + Octadecanoyl-phosphate (n-C18:0)  (cytosol)

10. Acylphosphatase (C18:0)
   H2O + Octadecanoyl-phosphate (n-C18:0) → 2 H+ + Octadecanoate (n-C18:0) + Phosphate  (cytosol)
   Genes: WP_062797733.1

11. 2-acyl-glycerophospho-ethanolamine acyltransferase (n-C18:0), EC 2.3.1.40
   2-Acyl-sn-glycero-3-phosphoethanolamine (n-C18:0) + ATP + Octadecanoate (n-C18:0) → AMP + Phosphatidylethanolamine (dioctadecanoyl, n-C18:0) + Diphosphate  (cytosol)
   Genes: WP_062798211.1

12. 2-acyl-glycerophospho-glycerol acyltransferase (n-C18:0)
   2-Acyl-sn-glycero-3-phosphoglycerol (n-C18:0) + ATP + Octadecanoate (n-C18:0) → AMP + Phosphatidylglycerol (dioctadecanoyl, n-C18:0) + Diphosphate  (cytosol)
   Genes: WP_062798211.1

13. Acyl-(acyl carrier protein):phosphate acyltransferase (C18:1)
   H+ + Cis-octadec-11-enoyl-[acyl-carrier protein] (n-C18:1) + Phosphate → Acyl carrier protein + Octadecanoyl-phosphate (n-C18:1)  (cytosol)

14. Acylphosphatase (C18:1)
   H2O + Octadecanoyl-phosphate (n-C18:1) → 2 H+ + Octadecenoate (n-C18:1) + Phosphate  (cytosol)
   Genes: WP_062797733.1

15. 2-acyl-glycerophospho-ethanolamine acyltransferase (n-C18:1)
   2-Acyl-sn-glycero-3-phosphoethanolamine (n-C18:1) + ATP + Octadecenoate (n-C18:1) → AMP + Phosphatidylethanolamine (dioctadec-11-enoyl, n-C18:1) + Diphosphate  (cytosol)
   Genes: WP_062798211.1

16. 2-acyl-glycerophospho-glycerol acyltransferase (n-C18:1)
   2-Acyl-sn-glycero-3-phosphoglycerol (n-C18:1) + ATP + Octadecenoate (n-C18:1) → AMP + Phosphatidylglycerol (dioctadec-11-enoyl, n-C18:1) + Diphosphate  (cytosol)
   Genes: WP_062798211.1

17. Diacylglycerol kinase (n-C12:0)
   1,2-Diacyl-sn-glycerol (didodecanoyl, n-C12:0) + ATP → ADP + H+ + 1,2-didodecanoyl-sn-glycerol 3-phosphate  (cytosol)
   Genes: WP_062799189.1

18. Diacylglycerol kinase (n-C14:0)
   1,2-Diacyl-sn-glycerol (ditetradecanoyl, n-C14:0) + ATP → ADP + H+ + 1,2-ditetradecanoyl-sn-glycerol 3-phosphate  (cytosol)
   Genes: WP_062799189.1

19. Diacylglycerol kinase (n-C14:1)
   1,2-Diacyl-sn-glycerol (ditetradec-7-enoyl, n-C14:1) + ATP → ADP + H+ + 1,2-ditetradec-7-enoyl-sn-glycerol 3-phosphate  (cytosol)
   Genes: WP_062799189.1

20. Diacylglycerol kinase (n-C16:0), EC 2.7.1.107
   1,2-Diacyl-sn-glycerol (dihexadecanoyl, n-C16:0) + ATP → ADP + H+ + 1,2-dihexadecanoyl-sn-glycerol 3-phosphate  (cytosol)
   Genes: WP_062797640.1 or WP_062799189.1

21. CDP-diacylglycerol synthetase (n-C16:0), EC 2.7.7.41
   CTP + H+ + 1,2-dihexadecanoyl-sn-glycerol 3-phosphate → CDP-1,2-dihexadecanoylglycerol + Diphosphate  (cytosol)
   Genes: WP_062797779.1 or WP_062797823.1

22. CDPPT160
   CDP-1,2-dihexadecanoylglycerol + Myo-Inositol → CMP + H+ + Phosphatidyl 1D myo inositol  (cytosol)
   Genes: WP_062797948.1

23. Phosphatidylglycerol synthase (n-C16:0), EC 2.7.8.5
   CDP-1,2-dihexadecanoylglycerol + Glycerol 3-phosphate → CMP + H+ + Phosphatidylglycerophosphate (dihexadecanoyl, n-C16:0)  (cytosol)
   Genes: WP_023958041.1 or WP_062798535.1

24. Phosphatidylserine syntase (n-C16:0), EC 2.7.8.8
   CDP-1,2-dihexadecanoylglycerol + L-Serine → CMP + H+ + Phosphatidylserine (dihexadecanoyl, n-C16:0)  (cytosol)
   Genes: WP_062795204.1

25. Phosphatidylserine decarboxylase (n-C16:0), EC 4.1.1.65
   H+ + Phosphatidylserine (dihexadecanoyl, n-C16:0) → CO2 + Phosphatidylethanolamine (dihexadecanoyl, n-C16:0)  (cytosol)
   Genes: WP_031331973.1

26. Diacylglycerol kinase (n-C16:1)
   1,2-Diacyl-sn-glycerol (dihexadec-9-enoyl, n-C16:1) + ATP → ADP + H+ + 1,2-dihexadec-9-enoyl-sn-glycerol 3-phosphate  (cytosol)
   Genes: WP_062799189.1

27. Diacylglycerol kinase (n-C18:0)
   1,2-Diacyl-sn-glycerol (dioctadecanoyl, n-C18:0) + ATP → ADP + H+ + 1,2-dioctadecanoyl-sn-glycerol 3-phosphate  (cytosol)
   Genes: WP_062799189.1

28. CDP-diacylglycerol synthetase (n-C18:0), EC 2.7.7.41
   CTP + H+ + 1,2-dioctadecanoyl-sn-glycerol 3-phosphate → CDP-1,2-dioctadecanoylglycerol + Diphosphate  (cytosol)
   Genes: WP_062797823.1

29. Phosphatidylserine syntase (n-C18:0), EC 2.7.8.8
   CDP-1,2-dioctadecanoylglycerol + L-Serine → CMP + H+ + Phosphatidylserine (dioctadecanoyl, n-C18:0)  (cytosol)
   Genes: WP_062795204.1

30. Phosphatidylserine decarboxylase (n-C18:0), EC 4.1.1.65
   H+ + Phosphatidylserine (dioctadecanoyl, n-C18:0) → CO2 + Phosphatidylethanolamine (dioctadecanoyl, n-C18:0)  (cytosol)
   Genes: WP_031331973.1

31. Diacylglycerol kinase (n-C18:1)
   1,2-Diacyl-sn-glycerol (dioctadec-11-enoyl, n-C18:1) + ATP → ADP + H+ + 1,2-dioctadec-11-enoyl-sn-glycerol 3-phosphate  (cytosol)
   Genes: WP_062799189.1

32. Lysophospholipase L2 (2-acylglycerophosphoethanolamine, n-C16:0), EC 3.1.1.5
   2-Acyl-sn-glycero-3-phosphoethanolamine (n-C16:0) + H2O → Sn-Glycero-3-phosphoethanolamine + H+ + Hexadecanoate (n-C16:0)  (cytosol)
   Genes: WP_062797922.1

33. Glycerophosphodiester phosphodiesterase (Glycerophosphoethanolamine), EC 3.1.4.46
   Sn-Glycero-3-phosphoethanolamine + H2O → Ethanolamine + Glycerol 3-phosphate + H+  (cytosol)
   Genes: WP_023955010.1 or WP_084248517.1

34. Glycerol-3-phosphate acyltransferase (C16:0), EC 2.3.1.15
   Glycerol 3-phosphate + Palmitoyl-ACP (n-C16:0ACP) → 1-hexadecanoyl-sn-glycerol 3-phosphate + Acyl carrier protein  (cytosol)

35. 1-hexadecanoyl-sn-glycerol 3-phosphate O-acyltransferase (n-C16:0), EC 2.3.1.51
   1-hexadecanoyl-sn-glycerol 3-phosphate + Palmitoyl-ACP (n-C16:0ACP) → Acyl carrier protein + 1,2-dihexadecanoyl-sn-glycerol 3-phosphate  (cytosol)
   Genes: WP_062799543.1 or WP_084248559.1

36. Glycerol-3-phosphate acyltransferase (C18:0), EC 2.3.1.15
   Glycerol 3-phosphate + Octadecanoyl-ACP (n-C18:0ACP) → 1-octadecanoyl-sn-glycerol 3-phosphate + Acyl carrier protein  (cytosol)

37. 1-octadecanoyl-sn-glycerol 3-phosphate O-acyltransferase (n-C18:0), EC 2.3.1.51
   1-octadecanoyl-sn-glycerol 3-phosphate + Octadecanoyl-ACP (n-C18:0ACP) → Acyl carrier protein + 1,2-dioctadecanoyl-sn-glycerol 3-phosphate  (cytosol)
   Genes: WP_084248559.1

38. Glycerol-3-phosphate dehydrogenase (NAD), EC 1.1.1.94
   Glycerol 3-phosphate + NAD+ ⇌ Dihydroxyacetone phosphate + H+ + NADH  (cytosol)
   Genes: WP_062797476.1 or WP_062799903.1 or WP_062800104.1 or WP_084248089.1

39. 2-acyl-glycerophospho-ethanolamine acyltransferase (n-C16:0), EC 2.3.1.40
   2-Acyl-sn-glycero-3-phosphoethanolamine (n-C16:0) + ATP + Hexadecanoate (n-C16:0) → AMP + Phosphatidylethanolamine (dihexadecanoyl, n-C16:0) + Diphosphate  (cytosol)
   Genes: WP_062798211.1

40. 2-acyl-glycerophospho-glycerol acyltransferase (n-C16:0)
   2-Acyl-sn-glycero-3-phosphoglycerol (n-C16:0) + ATP + Hexadecanoate (n-C16:0) → AMP + Phosphatidylglycerol (dihexadecanoyl, n-C16:0) + Diphosphate  (cytosol)
   Genes: WP_062798211.1

41. Lysophospholipase L2 (2-acylglycerophosphoethanolamine, n-C18:0), EC 3.1.1.5
   2-Acyl-sn-glycero-3-phosphoethanolamine (n-C18:0) + H2O → Sn-Glycero-3-phosphoethanolamine + H+ + Octadecanoate (n-C18:0)  (cytosol)
   Genes: WP_062797922.1

42. Lysophospholipase L2 (2-acylglycerophosphoglycerol, n-C16:0)
   2-Acyl-sn-glycero-3-phosphoglycerol (n-C16:0) + H2O → Glycerophosphoglycerol + H+ + Hexadecanoate (n-C16:0)  (cytosol)

43. Glycerophosphodiester phosphodiesterase (Glycerophosphoglycerol), EC 3.1.4.46
   Glycerophosphoglycerol + H2O → Glycerol + Glycerol 3-phosphate + H+  (cytosol)
   Genes: WP_084248517.1

44. Phosphatidate phosphatase (periplasmic, n-C12:0)
   H2O + 1,2-didodecanoyl-sn-glycerol 3-phosphate → 1,2-Diacyl-sn-glycerol (didodecanoyl, n-C12:0) + Phosphate  (periplasm)

45. Phosphatidate phosphatase (periplasmic, n-C14:0)
   H2O + 1,2-ditetradecanoyl-sn-glycerol 3-phosphate → 1,2-Diacyl-sn-glycerol (ditetradecanoyl, n-C14:0) + Phosphate  (periplasm)

46. Phosphatidate phosphatase (periplasmic, n-C14:1)
   H2O + 1,2-ditetradec-7-enoyl-sn-glycerol 3-phosphate → 1,2-Diacyl-sn-glycerol (ditetradec-7-enoyl, n-C14:1) + Phosphate  (periplasm)

47. Phosphatidate phosphatase (periplasmic, n-C16:0), EC 3.1.3.4
   H2O + 1,2-dihexadecanoyl-sn-glycerol 3-phosphate → 1,2-Diacyl-sn-glycerol (dihexadecanoyl, n-C16:0) + Phosphate  (periplasm)

48. Phosphatidate phosphatase (periplasmic, n-C16:1)
   H2O + 1,2-dihexadec-9-enoyl-sn-glycerol 3-phosphate → 1,2-Diacyl-sn-glycerol (dihexadec-9-enoyl, n-C16:1) + Phosphate  (periplasm)

49. Phosphatidate phosphatase (periplasmic, n-C18:0)
   H2O + 1,2-dioctadecanoyl-sn-glycerol 3-phosphate → 1,2-Diacyl-sn-glycerol (dioctadecanoyl, n-C18:0) + Phosphate  (periplasm)

50. Phosphatidate phosphatase (periplasmic, n-C18:1)
   H2O + 1,2-dioctadec-11-enoyl-sn-glycerol 3-phosphate → 1,2-Diacyl-sn-glycerol (dioctadec-11-enoyl, n-C18:1) + Phosphate  (periplasm)

51. Phosphatidylglycerol phosphate phosphatase (periplasm, n-C16:0), EC 3.1.3.27
   H2O + Phosphatidylglycerophosphate (dihexadecanoyl, n-C16:0) → Phosphatidylglycerol (dihexadecanoyl, n-C16:0) + Phosphate  (periplasm)

52. Phospholipase A1 (phosphatidylglycerol, n-C16:0) (periplasm)
   H2O + Phosphatidylglycerol (dihexadecanoyl, n-C16:0) → 2-Acyl-sn-glycero-3-phosphoglycerol (n-C16:0) + H+ + Hexadecanoate (n-C16:0)  (periplasm)

53. Phospholipase A1 (phosphatidylethanolamine, n-C12:0) (periplasm)
   H2O + Phosphatidylethanolamine (didodecanoyl, n-C12:0) → 2-Acyl-sn-glycero-3-phosphoethanolamine (n-C12:0) + Dodecanoate (n-C12:0) + H+  (periplasm)

54. Phospholipase A1 (phosphatidylethanolamine, n-C14:0) (periplasm)
   H2O + Phosphatidylethanolamine (ditetradecanoyl, n-C14:0) → 2-Acyl-sn-glycero-3-phosphoethanolamine (n-C14:0) + H+ + Tetradecanoate (n-C14:0)  (periplasm)

55. Phospholipase A1 (phosphatidylethanolamine, n-C14:1) (periplasm)
   H2O + Phosphatidylethanolamine (ditetradec-7-enoyl, n-C14:1) → 2-Acyl-sn-glycero-3-phosphoethanolamine (n-C14:1) + H+ + Tetradecenoate (n-C14:1)  (periplasm)

56. Phospholipase A1 (phosphatidylethanolamine, n-C16:0) (periplasm), EC 3.1.1.32
   H2O + Phosphatidylethanolamine (dihexadecanoyl, n-C16:0) → 2-Acyl-sn-glycero-3-phosphoethanolamine (n-C16:0) + H+ + Hexadecanoate (n-C16:0)  (periplasm)

57. Phospholipase A1 (phosphatidylethanolamine, n-C16:1) (periplasm)
   H2O + Phosphatidylethanolamine (dihexadec-9enoyl, n-C16:1) → 2-Acyl-sn-glycero-3-phosphoethanolamine (n-C16:1) + H+ + Hexadecenoate (n-C16:1)  (periplasm)

58. Phospholipase A1 (phosphatidylethanolamine, n-C18:0) (periplasm), EC 3.1.1.32
   H2O + Phosphatidylethanolamine (dioctadecanoyl, n-C18:0) → 2-Acyl-sn-glycero-3-phosphoethanolamine (n-C18:0) + H+ + Octadecanoate (n-C18:0)  (periplasm)

59. Phospholipase A1 (phosphatidylethanolamine, n-C18:1) (periplasm)
   H2O + Phosphatidylethanolamine (dioctadec-11-enoyl, n-C18:1) → 2-Acyl-sn-glycero-3-phosphoethanolamine (n-C18:1) + H+ + Octadecenoate (n-C18:1)  (periplasm)

60. Phospholipase A1 (phosphatidylglycerol, n-C12:0) (periplasm)
   H2O + Phosphatidylglycerol (didodecanoyl, n-C12:0) → 2-Acyl-sn-glycero-3-phosphoglycerol (n-C12:0) + Dodecanoate (n-C12:0) + H+  (periplasm)

61. Phospholipase A1 (phosphatidylglycerol, n-C14:0) (periplasm)
   H2O + Phosphatidylglycerol (ditetradecanoyl, n-C14:0) → 2-Acyl-sn-glycero-3-phosphoglycerol (n-C14:0) + H+ + Tetradecanoate (n-C14:0)  (periplasm)

62. Phospholipase A1 (phosphatidylglycerol, n-C14:1) (periplasm)
   H2O + Phosphatidylglycerol (ditetradec-7-enoyl, n-C14:1) → 2-Acyl-sn-glycero-3-phosphoglycerol (n-C14:1) + H+ + Tetradecenoate (n-C14:1)  (periplasm)

63. Phospholipase A1 (phosphatidylglycerol, n-C16:1) (periplasm)
   H2O + Phosphatidylglycerol (dihexadec-9-enoyl, n-C16:1) → 2-Acyl-sn-glycero-3-phosphoglycerol (n-C16:1) + H+ + Hexadecenoate (n-C16:1)  (periplasm)

64. Phospholipase A1 (phosphatidylglycerol, n-C18:0) (periplasm)
   H2O + Phosphatidylglycerol (dioctadecanoyl, n-C18:0) → 2-Acyl-sn-glycero-3-phosphoglycerol (n-C18:0) + H+ + Octadecanoate (n-C18:0)  (periplasm)

65. Phospholipase A1 (phosphatidylglycerol, n-C18:1) (periplasm)
   H2O + Phosphatidylglycerol (dioctadec-11-enoyl, n-C18:1) → 2-Acyl-sn-glycero-3-phosphoglycerol (n-C18:1) + H+ + Octadecenoate (n-C18:1)  (periplasm)

66. CDP-Diacylglycerol pyrophostatase (C16:0, C19:0)
   H2O + Cdp diacylglycerol (C16:0, C19:0) → CMP + 2 H+ + 1,2-sn-glycerol 3-phosphate  (cytosol)

67. CDP-diacylglycerol synthetase (C16:0, C19:0)
   CTP + H+ + 1,2-sn-glycerol 3-phosphate → Diphosphate + Cdp diacylglycerol (C16:0, C19:0)  (cytosol)
   Genes: WP_062797779.1

68. CDAPPA190
   H2O + Cdp diacylglycerol (C19:0, C19:0) → CMP + 2 H+ + 1,2-sn-glycerol 3-phosphate  (cytosol)

69. DASYN190190
   CTP + H+ + 1,2-sn-glycerol 3-phosphate → Diphosphate + Cdp diacylglycerol (C19:0, C19:0)  (cytosol)
   Genes: WP_062797779.1